glysoja_038208 targets
Glycine soja, PlantRegMap

Method: promoter motif matches that lie in conserved elements or pass the FunTFBS conservation filter

Targets with a functional binding site (FunTFBS) (17):
glysoja_044468 glysoja_047936 glysoja_041800 glysoja_048615 glysoja_039298 glysoja_024809 glysoja_023687 glysoja_014255 glysoja_038592 glysoja_024583 glysoja_047445 glysoja_034962 glysoja_031337 glysoja_028091 glysoja_035815 glysoja_002438 glysoja_027834

Targets with a motif in a conserved element (99):
glysoja_046280, glysoja_039091, glysoja_010259, glysoja_030885, glysoja_029757, glysoja_024992, glysoja_010331, glysoja_009769, glysoja_019927, glysoja_032599, glysoja_044738, glysoja_030534, glysoja_048958, glysoja_022306, glysoja_040012, glysoja_048836, glysoja_014249, glysoja_032449, glysoja_026531, glysoja_034714, glysoja_008820, glysoja_043197, glysoja_026333, glysoja_014816, glysoja_031139,
glysoja_030800, glysoja_039174, glysoja_014896, glysoja_005643, glysoja_042821, glysoja_047979, glysoja_022778, glysoja_044609, glysoja_000806, glysoja_031124, glysoja_003374, glysoja_001093, glysoja_025114, glysoja_033758, glysoja_005124, glysoja_016295, glysoja_021310, glysoja_036406, glysoja_036839, glysoja_020078, glysoja_026063, glysoja_014363, glysoja_024815, glysoja_007588, glysoja_045356,
glysoja_001807, glysoja_048310, glysoja_012567, glysoja_044020, glysoja_038059, glysoja_005329, glysoja_028681, glysoja_014532, glysoja_003694, glysoja_013126, glysoja_004499, glysoja_034336, glysoja_022663, glysoja_011541, glysoja_029992, glysoja_032458, glysoja_021170, glysoja_018165, glysoja_019194, glysoja_010243, glysoja_010238, glysoja_005836, glysoja_025046, glysoja_025146, glysoja_034537,
glysoja_023401, glysoja_018050, glysoja_024507, glysoja_001892, glysoja_004109, glysoja_022141, glysoja_001028, glysoja_042527, glysoja_008520, glysoja_046704, glysoja_006964, glysoja_003532, glysoja_035433, glysoja_025923, glysoja_003842, glysoja_002206, glysoja_041780, glysoja_015835, glysoja_007988, glysoja_002728, glysoja_004862, glysoja_017397, glysoja_001954, glysoja_043905
